Hyaluronan biosynthesis in Chrysolophus pictus

Class: Glycan biosynthesis. Proteins placed by automatic annotation (unreviewed entries).

Member: hyaluronan synthase (EC 2.4.1.212). Genes: ENSCPIG00010002829.1 (A0A8C3PVZ7)
  N-acetyl-beta-D-glucosaminyl-(1->4)-[hyaluronan](n) + UDP-alpha-D-glucuronate = [hyaluronan](n+1) + UDP + H(+) [RHEA:12528]
  [hyaluronan](n) + UDP-N-acetyl-alpha-D-glucosamine = N-acetyl-beta-D-glucosaminyl-(1->4)-[hyaluronan](n) + UDP + H(+) [RHEA:20465]
